# Lipid metabolism > fatty acid biosynthesis > citrate shuttle > mitochondrial dicarboxylate transporter

Organism: Miscanthus sinensis
Source: MapMan bin assignment (PLAZA 5.0)

Genes assigned to this bin (2):
- Misin17G091800
- Misin16G087900

Identifier: 5.1.1.1
Parent bin: Lipid metabolism > fatty acid biosynthesis > citrate shuttle
